One subsystem of Path2Models BMID000000141163, a genome-scale metabolic model of Serratia plymuthica (strain AS9): 9 reactions and 11 genes.
The model assigns no subsystems; reactions are grouped by the KEGG pathway of their KEGG reaction, so a group may be only a fragment of its pathway. Arrows are two-way because the pipeline did not curate directions.

reaction | equation | compartment | EC | gene rule | PMID
(S)-3-Hydroxybutanoyl-CoA hydro-lyase | H2O + crotonoyl-CoA(4-) <-> (S)-3-hydroxybutanoyl-CoA(4-) | intracellular | 4.2.1.-, 4.2.1.116, 4.2.1.17, 4.2.1.55 | fadB or SERAS9_RS08925 or paaF or fadJ | -
4-Nitrophenyl phosphate phosphohydrolase | H2O + 4-nitrophenyl phosphate <-> H(+) + 4-nitrophenolate + phosphate | intracellular | 3.1.3.1, 3.1.3.2, 3.1.3.41 | phoA or SERAS9_RS21940 or SERAS9_RS15925 | -
Anthranilate,NADH:oxygen oxidoreductase (1,2-hydroxylating, deaminating, decarboxylating) | 3 H(+) + NADH(2-) + anthranilate + dioxygen <-> CO(2) + NH4(+) + catechol + NAD(+) | intracellular | 1.14.12.1 | SERAS9_RS20860 | -
Anthranilate,NADPH:oxygen oxidoreductase (1,2-hydroxylating, deaminating, decarboxylating) | 3 H(+) + anthranilate + dioxygen + NADPH <-> CO(2) + NH4(+) + catechol + NADP(+) | intracellular | 1.14.12.1 | SERAS9_RS20860 | -
benzoylformate carboxy-lyase (benzaldehyde-forming) | H(+) + phenylglyoxylate <-> CO(2) + benzaldehyde | intracellular | 4.1.1.7 | SERAS9_RS21425 | -
4-Hydroxybenzoylformate carboxy-lyase | H(+) + 4-hydroxyphenylglyoxylate <-> CO(2) + 4-hydroxybenzaldehyde | intracellular | 4.1.1.7 | SERAS9_RS21425 | -
Benzoyl phosphate phosphohydrolase | H2O + Benzoyl phosphate <-> 2 H(+) + benzoate + phosphate | intracellular | 3.6.1.7 | yccX | -
(S)-2-hydroxy-2-phenylacetate:acceptor 2-oxidoreductase | (S)-mandelate + flavin mononucleotide <-> FMNH2 + phenylglyoxylate | intracellular | 1.1.99.31 | SERAS9_RS10185 | -
R04160 | (S)-4-hydroxymandelate + an oxidized electron acceptor <-> 4-hydroxyphenylglyoxylate + AH2 | intracellular | 1.1.99.31 | SERAS9_RS10185 | -

Subsystem: Aminobenzoate degradation